# Citrate cycle (TCA cycle) - Fibrella aestuarina
KEGG pathway fae00020
Organism: Fibrella aestuarina (Prokaryotes > Bacteria > Bacteroidota > Fibrella)
Projected from a reference pathway through KEGG orthologs, so not all of it need apply to this organism.
Class: Metabolism > Carbohydrate metabolism

The citrate cycle (TCA cycle, Krebs cycle) is an important aerobic pathway for the final steps of the oxidation of carbohydrates and fatty acids. The cycle starts with acetyl-CoA, the activated form of acetate, derived from glycolysis and pyruvate oxidation for carbohydrates and from beta oxidation of fatty acids. The two-carbon acetyl group in acetyl-CoA is transferred to the four-carbon compound of oxaloacetate to form the six-carbon compound of citrate. In a series of reactions two carbons in citrate are oxidized to CO2 and the reaction pathway supplies NADH for use in the oxidative phosphorylation and other metabolic processes. The pathway also supplies important precursor metabolites including 2-oxoglutarate. At the end of the cycle the remaining four-carbon part is transformed back to oxaloacetate. According to the genome sequence data, many organisms seem to lack genes for the full cycle, but contain genes for specific segments.

Citrate cycle (TCA cycle, Krebs cycle) (module M00009, complete in this genome)
(1) Acetyl-CoA + Oxaloacetate <=> Citrate. Citrate + CoA <=> Acetyl-CoA + H2O + Oxaloacetate (R00351, EC 2.3.3.1). Catalysed by citrate synthase: FAES_0822.
(2) Citrate <=> Isocitrate. Citrate <=> cis-Aconitate + H2O (R01325, EC 4.2.1.3). Catalysed by aconitate hydratase A / 2-methylisocitrate dehydratase: FAES_2686. Then: Isocitrate <=> cis-Aconitate + H2O (R01900, EC 4.2.1.3). Catalysed by aconitate hydratase A / 2-methylisocitrate dehydratase: FAES_2686. Alternatively: Citrate <=> Isocitrate (R01324, EC 4.2.1.3). Catalysed by aconitate hydratase A / 2-methylisocitrate dehydratase: FAES_2686.
(3) Isocitrate => 2-Oxoglutarate. Isocitrate + NADP+ <=> Oxalosuccinate + NADPH + H+ (R01899, EC 1.1.1.42). Catalysed by isocitrate dehydrogenase: FAES_1546, FAES_1787. Then: Oxalosuccinate <=> 2-Oxoglutarate + CO2 (R00268, EC 1.1.1.42). Catalysed by isocitrate dehydrogenase: FAES_1546, FAES_1787. Alternatively: Isocitrate + NADP+ <=> 2-Oxoglutarate + CO2 + NADPH + H+ (R00267, EC 1.1.1.42). Catalysed by isocitrate dehydrogenase: FAES_1546, FAES_1787.
(4) 2-Oxoglutarate + Enzyme N6-(lipoyl)lysine => [Dihydrolipoyllysine-residue succinyltransferase] S-succinyldihydrolipoyllysine. 2-Oxoglutarate + Thiamin diphosphate <=> 3-Carboxy-1-hydroxypropyl-ThPP + CO2 (R00621, EC 1.2.4.2). Catalysed by 2-oxoglutarate dehydrogenase E1 component: FAES_1866. Then: 3-Carboxy-1-hydroxypropyl-ThPP + Enzyme N6-(lipoyl)lysine <=> [Dihydrolipoyllysine-residue succinyltransferase] S-succinyldihydrolipoyllysine + Thiamin diphosphate (R03316, EC 1.2.4.2). Catalysed by 2-oxoglutarate dehydrogenase E1 component: FAES_1866. Alternatively: 2-Oxoglutarate + Enzyme N6-(lipoyl)lysine <=> [Dihydrolipoyllysine-residue succinyltransferase] S-succinyldihydrolipoyllysine + CO2 (R01700, EC 1.2.4.2). Catalysed by 2-oxoglutarate dehydrogenase E1 component: FAES_1866.
(5) [Dihydrolipoyllysine-residue succinyltransferase] S-succinyldihydrolipoyllysine <=> Succinyl-CoA + Enzyme N6-(dihydrolipoyl)lysine. Succinyl-CoA + Enzyme N6-(dihydrolipoyl)lysine <=> CoA + [Dihydrolipoyllysine-residue succinyltransferase] S-succinyldihydrolipoyllysine (R02570, EC 2.3.1.61). Catalysed by 2-oxoglutarate dehydrogenase E2 component (dihydrolipoamide succinyltransferase): FAES_1865, FAES_2024.
(6) Enzyme N6-(dihydrolipoyl)lysine <=> Enzyme N6-(lipoyl)lysine. Enzyme N6-(dihydrolipoyl)lysine + NAD+ <=> Enzyme N6-(lipoyl)lysine + NADH + H+ (R07618, EC 1.8.1.4). Catalysed by dihydrolipoyl dehydrogenase: FAES_1037, FAES_1864.
(7) Succinyl-CoA <=> Succinate. ATP + Succinate + CoA <=> ADP + Orthophosphate + Succinyl-CoA (R00405, EC 6.2.1.5). Catalysed by succinyl-CoA synthetase alpha subunit: FAES_1933; succinyl-CoA synthetase beta subunit: FAES_5019.
(8) Succinate <=> Fumarate. Quinone + Succinate <=> Hydroquinone + Fumarate (R02164, EC 1.3.5.1). Catalysed by succinate dehydrogenase flavoprotein subunit: FAES_0572; succinate dehydrogenase iron-sulfur subunit: FAES_0571; succinate dehydrogenase cytochrome b subunit: FAES_0573.
(9) Fumarate <=> (S)-Malate. (S)-Malate <=> Fumarate + H2O (R01082, EC 4.2.1.2). Catalysed by fumarate hydratase, class II: FAES_2902.
(10) (S)-Malate => Oxaloacetate. (S)-Malate + NAD+ <=> Oxaloacetate + NADH + H+ (R00342, EC 1.1.1.37). Catalysed by malate dehydrogenase: FAES_4618. Alternatively: (S)-Malate + Quinone <=> Oxaloacetate + Hydroquinone (R00361, EC 1.1.5.4). Catalysed by malate dehydrogenase (quinone): FAES_2911.

Pyruvate oxidation, pyruvate => acetyl-CoA (module M00307, complete in this genome)
(1) Pyruvate + Thiamin diphosphate => 2-(alpha-Hydroxyethyl)thiamine diphosphate. Pyruvate + Thiamin diphosphate <=> 2-(alpha-Hydroxyethyl)thiamine diphosphate + CO2 (R00014, EC 1.2.4.1). Catalysed by pyruvate dehydrogenase E1 component subunit alpha: FAES_1145; pyruvate dehydrogenase E1 component subunit beta: FAES_4625.
(2) 2-(alpha-Hydroxyethyl)thiamine diphosphate + Enzyme N6-(lipoyl)lysine <=> [Dihydrolipoyllysine-residue acetyltransferase] S-acetyldihydrolipoyllysine + Thiamin diphosphate (R03270, EC 1.2.4.1). Catalysed by pyruvate dehydrogenase E1 component subunit alpha: FAES_1145; pyruvate dehydrogenase E1 component subunit beta: FAES_4625.
(3) [Dihydrolipoyllysine-residue acetyltransferase] S-acetyldihydrolipoyllysine <=> Acetyl-CoA + Enzyme N6-(dihydrolipoyl)lysine. Acetyl-CoA + Enzyme N6-(dihydrolipoyl)lysine <=> CoA + [Dihydrolipoyllysine-residue acetyltransferase] S-acetyldihydrolipoyllysine (R02569, EC 2.3.1.12). Catalysed by pyruvate dehydrogenase E2 component (dihydrolipoyllysine-residue acetyltransferase): FAES_2088.
  Alternative to steps 1-3: Pyruvate => Acetyl-CoA. Pyruvate + CoA + NAD+ <=> Acetyl-CoA + CO2 + NADH + H+ (R00209, EC 1.2.1.104). Catalysed by pyruvate dehydrogenase E1 component subunit alpha: FAES_1145; pyruvate dehydrogenase E1 component subunit beta: FAES_4625; dihydrolipoyl dehydrogenase: FAES_1037, FAES_1864; pyruvate dehydrogenase E2 component (dihydrolipoyllysine-residue acetyltransferase): FAES_2088.
(4) Enzyme N6-(dihydrolipoyl)lysine <=> Enzyme N6-(lipoyl)lysine. Reaction R07618 (FAES_1037, FAES_1864), as in step 6 of module M00009.

Further reactions
  Oxaloacetate => Phosphoenolpyruvate. ATP + Oxaloacetate <=> ADP + Phosphoenolpyruvate + CO2 (R00341, EC 4.1.1.49). Catalysed by phosphoenolpyruvate carboxykinase (ATP): pckA (FAES_5257).
  Pyruvate => Oxaloacetate. ATP + Pyruvate + HCO3- <=> ADP + Orthophosphate + Oxaloacetate (R00344, EC 6.4.1.1). Catalysed by pyruvate carboxylase: FAES_3520.

Modules complete in this genome
  Citrate cycle, first carbon oxidation, oxaloacetate => 2-oxoglutarate (M00010)
  Citrate cycle, second carbon oxidation, 2-oxoglutarate => oxaloacetate (M00011)
  Gluconeogenesis, oxaloacetate => fructose-6P (M00003)
  Citrate cycle (TCA cycle, Krebs cycle) (M00009)
  Pyruvate oxidation, pyruvate => acetyl-CoA (M00307)
